Organism: Nonlabens agnitus. Proteins placed by automatic annotation (unreviewed entries).

Sub-pathway: glycine from L-serine
Step 1 of 1: glycine hydroxymethyltransferase (EC 2.1.2.1). Genes: glyA (BST86_02290, A0A2S9WR79)
  (6R)-5,10-methylene-5,6,7,8-tetrahydrofolate + glycine + H2O = (6S)-5,6,7,8-tetrahydrofolate + L-serine [RHEA:15481]

Pathway: glycine biosynthesis (amino-acid biosynthesis) in Nonlabens agnitus.
